# ABC transporters - Streptomyces ambofaciens
KEGG pathway samb02010
Organism: Streptomyces ambofaciens (Prokaryotes > Bacteria > Actinomycetota > Streptomyces)
Genes are placed on KEGG's reference pathway by orthology. The organism may not use every step.
Class: Environmental Information Processing > Membrane transport

The ATP-binding cassette (ABC) transporters form one of the largest known protein families, and are widespread in bacteria, archaea, and eukaryotes. They couple ATP hydrolysis to active transport of a wide variety of substrates such as ions, sugars, lipids, sterols, peptides, proteins, and drugs. The structure of a prokaryotic ABC transporter usually consists of three components; typically two integral membrane proteins each having six transmembrane segments, two peripheral proteins that bind and hydrolyze ATP, and a periplasmic (or lipoprotein) substrate-binding protein. Many of the genes for the three components form operons as in fact observed in many bacterial and archaeal genomes. On the other hand, in a typical eukaryotic ABC transporter, the membrane spanning protein and the ATP-binding protein are fused, forming a multi-domain protein with the membrane-spanning domain (MSD) and the nucleotide-binding domain (NBD).

Interactions and regulation (reference wiring, genes placed by orthology)
- Key: -> activation, -| inhibition, => induced expression, =| repressed expression, --- binding, -+- dissociation, ..> indirect effect, -/- lost interaction, ... state change.
- Orthophosphate is linked to the complex of pstB + SAM23877_3543 [pstA] + pstC + pstS/SAM23877_2483 [pstS] (relation type not given)
- Teichoic acid is linked to the complex of SAM23877_3028 [tagH]/SAM23877_6408 [tagH] + SAM23877_3027 [tagG]/SAM23877_6407 [tagG] (relation type not given)
- Taurine is linked to the complex of tauB + SAM23877_7298 [tauC] + SAM23877_7297 [tauA] (relation type not given)
- Alkanesulfonate is linked to the complex of ssuB group (ssuB, tauB, SAM23877_7203 [ssuB], SAM23877_5814 [ssuB]) + ssuC group (ssuC, SAM23877_5813 [ssuC], SAM23877_7202 [ssuC], SAM23877_4401 [ssuC]) + SAM23877_0740 [ssuA] group (SAM23877_0740 [ssuA], SAM23877_7204 [ssuA], SAM23877_5815 [ssuA], SAM23877_4402 [ssuA]) (relation type not given)
- Oleandomycin is linked to the complex of drrA + SAM23877_2337 [oleC5] (relation type not given)
- Spermidine/Putrescine is linked to the complex of potG + SAM23877_5395 [potB] + SAM23877_5396 [potC] + SAM23877_5387 [potD]/SAM23877_5393 [potD] (relation type not given)
- Thiamine is linked to the complex of fbpC + SAM23877_5376 [thiP] + SAM23877_5375 [thiB] (relation type not given)
- Molybdate is linked to the complex of modC + modB + modA (relation type not given)
- L-Glutamate is linked to the complex of gltL + gluD + gluC + gluB (relation type not given)
- Lipoprotein is linked to lolD (relation type not given)
- 2-Aminoethylphosphonate is linked to the complex of phnV + phnT + phnS + phnU (relation type not given)
- Maltose/Maltodextrin is linked to ugpC/SAM23877_1767 [msmX] (relation type not given)
- Betaine/Choline/L-Proline is linked to the complex of SAM23877_1676 [proV]/SAM23877_4645 [proV] + SAM23877_1675 [proW]/SAM23877_4646 [proW] + SAM23877_4647 [proX] (relation type not given)
- Betaine/Choline/L-Proline is linked to the complex of opuCA/SAM23877_5777 [opuA] + proWL group (proWL, SAM23877_5778 [opuBD], SAM23877_5779 [opuBD], SAM23877_2967 [opuBD]) + SAM23877_5780 [opuC]/SAM23877_2970 [opuC] (relation type not given)
- Galactose oligosaccharide/Cyclomaltodextrin/Maltodextrin is linked to the complex of ugpC/SAM23877_1767 [msmX] + SAM23877_2316 [ganQ] + SAM23877_2317 [ganP] + SAM23877_2318 [cycB] (relation type not given)
- L-Valine/L-Leucine/L-Isoleucine is linked to the complex of livF + livG + SAM23877_6835 [livM]/SAM23877_2094 [livM] + livH/SAM23877_6834 [livH] + SAM23877_2092 [livK]/SAM23877_3330 [livK] (relation type not given)
- Melibiose/Raffinose/Isomaltotriose is linked to the complex of ugpC/SAM23877_1767 [msmX] + SAM23877_1086 [msmG]/SAM23877_4866 [msmG] + SAM23877_1087 [msmF]/SAM23877_4867 [msmF] + SAM23877_4868 [msmE]/SAM23877_1081 [msmE]/SAM23877_1088 [msmE] (relation type not given)
- Mannitol/D-Sorbitol is linked to the complex of ugpC/SAM23877_1767 [msmX] + SAM23877_1974 [smoG] + SAM23877_1973 [smoF] + SAM23877_1972 [smoE] (relation type not given)
- D-Methionine is linked to the complex of metN + metI + metQ (relation type not given)
- Sucrose/Maltose/alpha,alpha-Trehalose is linked to the complex of SAM23877_2012 [aglE]/SAM23877_3014 [aglE] + ugpC/SAM23877_1767 [msmX] + SAM23877_2010 [aglG]/SAM23877_3016 [aglG] + SAM23877_2011 [aglF]/SAM23877_3015 [aglF] (relation type not given)
- Aldotetraouronic acid is linked to the complex of ytcP + yteP + SAM23877_5407 [lplA] (relation type not given)
- Oligopeptide is linked to the complex of oppF + oppD + SAM23877_4903 [oppC] + SAM23877_4902 [oppB] + SAM23877_4901 [oppA] (relation type not given)
- alpha,alpha-Trehalose/Maltose is linked to SAM23877_2014 [thuE]/SAM23877_3876 [thuE] (relation type not given)
- N-Acetyl-D-glucosamine is linked to the complex of SAM23877_5724 [ngcG] + SAM23877_5723 [ngcF] + SAM23877_5722 [ngcE] (relation type not given)
- Cellobiose is linked to the complex of ugpC/SAM23877_1767 [msmX] + SAM23877_2834 [cebG]/SAM23877_0658 [cebG] + SAM23877_2833 [cebF]/SAM23877_0659 [cebF] + SAM23877_2832 [cebE]/SAM23877_0660 [cebE] (relation type not given)
- alpha-1,5-L-Arabinobiose/alpha-1,5-L-Arabinotriose/alpha-1,5-L-Arabinotetraose is linked to ugpC/SAM23877_1767 [msmX] (relation type not given)
- Chitobiose is linked to the complex of SAM23877_7000 [dasC]/SAM23877_5022 [dasC]/SAM23877_2981 [dasC] + SAM23877_7002 [dasB]/SAM23877_5021 [dasB]/SAM23877_2982 [dasB] + SAM23877_5020 [dasA] group (SAM23877_5020 [dasA], SAM23877_7003 [dasA], SAM23877_6626 [dasA], SAM23877_2983 [dasA]) + ugpC/SAM23877_1767 [msmX] (relation type not given)
- Xylobiose is linked to the complex of SAM23877_1058 [bxlG] + SAM23877_1059 [bxlF] + SAM23877_1060 [bxlE] (relation type not given)
- Phospholipid is linked to the complex of mkl + SAM23877_7165 [mlaE]/SAM23877_7166 [mlaE] + SAM23877_7168 [mlaD] group (SAM23877_7168 [mlaD], SAM23877_7169 [mlaD], SAM23877_7171 [mlaD], SAM23877_7172 [mlaD], SAM23877_7167 [mlaD], SAM23877_7170 [mlaD]) (relation type not given)
- Coelichelin/Fe-enterobactin is linked to the complex of desE/cchF + fepD/cchC + fepC/cchE + fepG/cchD (relation type not given)
- Fe(III)hydroxamate is linked to the complex of SAM23877_0804 [fhuD] + SAM23877_0805 [fhuB] + fepC (relation type not given)
- D-Glucose/D-Mannose is linked to ugpC/SAM23877_1767 [msmX] (relation type not given)
- Adenosine/Inosine/Uridine is linked to the complex of SAM23877_4706 [bmpA]/SAM23877_4707 [bmpA] + SAM23877_4710 [nupC] + yufO + SAM23877_4709 [nupB] (relation type not given)
- Zinc cation is linked to the complex of SAM23877_2556 [znuC] + SAM23877_2557 [znuB] + SAM23877_2555 [znuA] (relation type not given)
- D-Xylose is linked to the complex of SAM23877_5727 [xylG] + SAM23877_5728 [xylH] + SAM23877_5726 [xylF]/SAM23877_3950 [xylF] (relation type not given)
- AI-2/D-Ribose/D-Xylose is linked to the complex of rbsA/araG + rbsC + SAM23877_6266 [rbsB]/SAM23877_2772 [rbsB] (relation type not given)
- Cobalt ion is linked to the complex of cbiQ/SAM23877_3206 [cbiQ] + cbiM/SAM23877_3205 [cbiM] + SAM23877_3207 [cbiO]/SAM23877_5665 [cbiO] + cbiN (relation type not given)
- Nickel is linked to the complex of cbiQ/SAM23877_3206 [cbiQ] + cbiM/SAM23877_3205 [cbiM] + SAM23877_3207 [cbiO]/SAM23877_5665 [cbiO] (relation type not given)
- Biotin is linked to SAM23877_2679 [bioY] (relation type not given)
- D-Rhamnose is linked to the complex of rbsA + SAM23877_1004 [rhaQ] + SAM23877_1003 [rhaP] + SAM23877_1005 [rhaS] (relation type not given)
- Biotin is linked to the complex of SAM23877_2395 [ecfT] + SAM23877_2679 [bioY] (relation type not given)

Genes
- SAM23877_7297: putative ABC-type taurine transport system,periplasmic component [K15551]
- SAM23877_7298: putative ABC-type nitrate/sulfonate/bicarbonate transport system, permease component [K15552]
- tauB (SAM23877_7296): taurine transporter subunit, ATP-binding component of ABC superfamily [K10831; EC 7.6.2.7]
- SAM23877_0740: conserved exported protein of unknown function [K15553]
- SAM23877_7204: putative ABC-type sulfate transporter periplasmic binding protein [K15553]
- SAM23877_5815: putative lipoprotein [K15553]
- SAM23877_4402: putative aliphatic sulfonates-binding protein [K15553]
- ssuC (SAM23877_0741): alkanesulfonate transporter subunit, membrane component of ABC superfamily [K15554]
- SAM23877_5813: Permease [K15554]
- SAM23877_7202: putative transport system integral membrane protein [K15554]
- SAM23877_4401: Nitrate ABC transporter, permease [K15554]
- ssuB (SAM23877_0742): alkanesulfonate transporter subunit, ATP-binding component of ABC superfamily [K15555; EC 7.6.2.14]
- tauB (SAM23877_4400): Taurine import ATP-binding protein TauB [K15555; EC 7.6.2.14]
- SAM23877_7203: hypothetical protein [K15555; EC 7.6.2.14]
- SAM23877_5814: hypothetical protein [K15555; EC 7.6.2.14]
- modA (SAM23877_1432): Molybdate-binding protein [K02020]
- modB (SAM23877_1433): Molybdenum transport system permease protein ModB [K02018]
- modC (SAM23877_1434): Molybdenum import ATP-binding protein ModC [K02017; EC 7.3.2.5]
- SAM23877_5375: Solute binding lipoprotein [K02064]
- SAM23877_5376: ABC transporter integral membrane protein [K02063]
- fbpC (SAM23877_5377): Fe(3+) ions import ATP-binding protein FbpC [K02062; EC 7.6.2.15]
- SAM23877_5387: Polyamine-binding lipoprotein [K11069]
- SAM23877_5393: Putrescine ABC transporter putrescine-binding protein PotF [K11069]
- SAM23877_5396: putative polyamine ABC-transporter integral memb rane protein [K11070]
- SAM23877_5395: Polyamine ABC-transporter integral membrane protein [K11071]
- potG (SAM23877_5394): putrescine transporter subunit: ATP-binding component of ABC superfamily [K11072; EC 7.6.2.11]
- phnS (SAM23877_2889): putative 2-aminoethylphosphonate-binding periplasmic protein [K11081]
- phnV (SAM23877_2890): putative 2-aminoethylphosphonate transport system permease protein PhnV [K11082]
- phnU (SAM23877_2891): putative 2-aminoethylphosphonate transport system permease protein PhnU [K11083]
- phnT (SAM23877_2892): putative 2-aminoethylphosphonate import ATP-binding protein PhnT [K11084]
- SAM23877_4647: putative glycine betaine-binding lipoprotein [K02002]
- SAM23877_1675: Glycine/betaine ABC transporter permease [K02001]
- SAM23877_4646: putative glycine betaine ABC transport system integral membrane protein [K02001]
- SAM23877_1676: Glycine betaine transport ATP-binding protein [K02000; EC 7.6.2.9]
- SAM23877_4645: putative glycine betaine ABC transport system ATP-binding protein [K02000; EC 7.6.2.9]
- SAM23877_5780: Secreted substrate-binding protein [K05845]
- SAM23877_2970: Permease binding-protein component [K05845]
- SAM23877_5778: putative ABC transport permease [K05846]
- SAM23877_5779: ABC transporter permease [K05846]
- SAM23877_2967: Permease membrane protein [K05846]
- proWL (SAM23877_2969): ProWL [K05846]
- SAM23877_5777: putative ABC transporter ATP-binding subunit [K05847; EC 7.6.2.9]
- opuCA (SAM23877_2968): Glycine betaine/carnitine/choline transport ATP-binding protein OpuCA [K05847; EC 7.6.2.9]
- SAM23877_1767: ABC sugar transporter [K10112; EC 7.5.2.-]
- ugpC (SAM23877_3460): sn-glycerol-3-phosphate import ATP-binding protein UgpC [K10112; EC 7.5.2.-]
- SAM23877_2318: Maltose-binding protein [K15770]
- SAM23877_2317: Maltose permease [K15771]
- SAM23877_2316: putative maltose permease [K15772]
- SAM23877_4868: putative sugar transport system sugar-binding lipoprotein SC2H4.13c [K10117]
- SAM23877_1081: hypothetical protein [K10117]
- SAM23877_1088: putative sugar ABC transporter [K10117]
- SAM23877_1087: putative sugar ABC transporter permease [K10118]
- SAM23877_4867: putative sugar transport system permease protein [K10118]
- SAM23877_1086: putative sugar ABC transporter permease [K10119]
- SAM23877_4866: Sugar transport system permease protein [K10119]
- SAM23877_1972: Various polyols ABC transporter, periplasmic substrate-binding protein [K10227]
- SAM23877_1973: Various polyols ABC transporter, permease component 1 [K10228]
- SAM23877_1974: putative integral membrane sugar transport protein [K10229]
- SAM23877_2012: Secreted protein [K10232]
- SAM23877_3014: Alpha-glucosides-binding periplasmic protein AglE [K10232]
- SAM23877_2011: ABC transporter permease [K10233]
- SAM23877_3015: ABC alpha-glucoside transporter, inner membrane subunit AglF [K10233]
- SAM23877_2010: ABC transporter permease [K10234]
- SAM23877_3016: Alpha-glucoside transport system permease protein AglG [K10234]
- SAM23877_5407: Multiple sugar transport system substrate-binding protein [K17318]
- yteP (SAM23877_5408): putative multiple-sugar transport system permease YteP [K17319]
- ytcP (SAM23877_5409): putative ABC transporter permease protein YtcP [K17320]
- SAM23877_2014: ABC transporter solute-binding protein [K10236]
- SAM23877_3876: Extracellular solute-binding protein family 1 [K10236]
- SAM23877_5722: putative ABC transporter solute-binding protein [K10200]
- SAM23877_5723: Transmembrane protein [K10201]
- SAM23877_5724: ABC transporter permease protein [K10202]
- SAM23877_2832: putative sugar binding secreted protein [K10240]
- SAM23877_0660: putative solute binding lipoprotein [K10240]
- SAM23877_2833: putative cellobiose transport permease [K10241]
- SAM23877_0659: putative sugar transport permease [K10241]
- SAM23877_2834: putative cellobiose transport permease [K10242]
- SAM23877_0658: putative sugar transport integral membrane protein [K10242]
- SAM23877_5020: Sugar transporter sugar binding protein [K17329]
- SAM23877_7003: putative sugar transporter sugar binding protein [K17329]
- SAM23877_6626: putative sugar transporter sugar binding protein [K17329]
- SAM23877_2983: Sugar transporter sugar-binding protein [K17329]
- SAM23877_7002: Sugar transporter membrane protein [K17330]
- SAM23877_5021: putative sugar transporter integral membrane protein [K17330]
- SAM23877_2982: putative sugar transporter membrane protein [K17330]
- SAM23877_7000: putative sugar transporter membrane protein [K17331]
- SAM23877_5022: Maltose/maltodextrin ABC transporter, permease protein MalG [K17331]
- SAM23877_2981: Sugar transporter membrane protein [K17331]
- SAM23877_1060: putative sugar-binding lipoprotein [K17326]
- SAM23877_1059: putative binding-protein-dependent transport protein [K17327]
- SAM23877_1058: putative binding-protein-dependent transport protein [K17328]
- chvE (SAM23877_2477): Multiple sugar-binding periplasmic receptor ChvE [K10546]
- xylH (SAM23877_2479): Xylose transport system permease protein XylH [K10547]
- xylG (SAM23877_2478): fused D-xylose transporter subunit of ABC superfamily: ATP-binding components [K10548; EC 7.5.2.-]
- SAM23877_7168: putative secreted protein [K02067]
- SAM23877_7169: putative secreted protein [K02067]
- SAM23877_7171: putative secreted protein [K02067]
- SAM23877_7172: putative secreted protein [K02067]
- SAM23877_7167: putative secreted protein [K02067]
- SAM23877_7170: putative secreted protein [K02067]
- SAM23877_7165: putative ABC-transporter integral membrane protein [K02066]
- SAM23877_7166: putative ABC-transporter integral membrane protein [K02066]
- mkl (SAM23877_7164): putative ribonucleotide transport ATP-binding protein mkl [K02065]
- SAM23877_4706: putative lipoprotein [K07335]
- SAM23877_4707: putative lipoprotein [K07335]
- SAM23877_4709: putative sugar ABC transporter integral membrane protein [K23535]
- SAM23877_4710: Sugar ABC transporter integral membrane protein [K23536]
- yufO (SAM23877_4708): putative ABC transporter ATP-binding protein YufO [K23537]
- SAM23877_6266: Secreted solute binding protein [K10439]
- SAM23877_2772: Ribose ABC transport system, permease protein RbsC [K10439]
- rbsC (SAM23877_6265): Ribose transport system permease protein RbsC [K10440]
- rbsA (SAM23877_2771): fused D-ribose transporter subunit of ABC superfamily: ATP-binding components [K10441; EC 7.5.2.7]
- araG (SAM23877_6264): fused L-arabinose transporter subunit of ABC superfamily: ATP-binding components [K10441; EC 7.5.2.7]
- rbsD (SAM23877_2774): D-ribose pyranase [K06726; EC 5.4.99.62]
- SAM23877_5726: Solute-binding protein [K10543]
- SAM23877_3950: Secreted solute-binding protein [K10543]
- SAM23877_5728: ABC transporter permease protein [K10544]
- SAM23877_5727: ABC transporter ATP-binding protein [K10545; EC 7.5.2.10]
- SAM23877_1005: putative secreted solute-binding lipoprotein [K10559]
- SAM23877_1003: putative ABC transporter permease [K10560]
- SAM23877_1004: putative ABC transporter permease [K10561]
- rbsA (SAM23877_1002): Ribose import ATP-binding protein RbsA 2 [K10562; EC 7.5.2.-]
- pstS (SAM23877_3541): Phosphate-binding protein PstS 3 [K02040]
- SAM23877_2483: Phosphate binding protein (Secreted protein) [K02040]
- pstC (SAM23877_3542): Phosphate transport system permease protein PstC 2 [K02037]
- SAM23877_3543: Phosphate ABC transport system permease protein [K02038]
- pstB (SAM23877_3544): phosphate transporter subunit, ATP-binding component of ABC superfamily [K02036; EC 7.3.2.1]
- gluB (SAM23877_5480): Glutamate-binding protein [K10005]
- gluC (SAM23877_5479): Glutamate transport system permease protein GluC [K10006]
- gluD (SAM23877_5478): Glutamate transport system permease protein GluD [K10007]
- gltL (SAM23877_5481): glutamate and aspartate transporter subunit, ATP-binding component of ABC superfamily [K10008; EC 7.4.2.1]
- SAM23877_2092: Branched chain amino acid binding protein [K01999]
- SAM23877_3330: Lipoprotein [K01999]
- livH (SAM23877_2093): leucine/isoleucine/valine transporter subunit, membrane component of ABC superfamily [K01997]
- SAM23877_6834: putative branched-chain amino acid ABC transport protein [K01997]
- SAM23877_6835: putative branched-chain amino acid ABC transport permease [K01998]
- SAM23877_2094: Branched chain amino acid transport permease [K01998]
- livG (SAM23877_2095): leucine/isoleucine/valine transporter subunit, ATP-binding component of ABC superfamily [K01995]
- livG (SAM23877_6833): leucine/isoleucine/valine transporter subunit, ATP-binding component of ABC superfamily [K01995]
- livF (SAM23877_6832): leucine/isoleucine/valine transporter subunit, ATP-binding component of ABC superfamily [K01996]
- livF (SAM23877_2096): leucine/isoleucine/valine transporter subunit, ATP-binding component of ABC superfamily [K01996]
- metQ (SAM23877_1612): Methionine-binding lipoprotein MetQ [K02073]
- metI (SAM23877_1613): DL-methionine transporter subunit, membrane component protein of ABC superfamily [K02072]
- metN (SAM23877_1614): DL-methionine transporter subunit, ATP-binding component of ABC superfamily [K02071]
- SAM23877_4901: Peptide transport system secreted peptide-binding protein [K15580]
- SAM23877_4902: putative peptide transport system integral membrane protein [K15581]
- SAM23877_4903: Peptide transport system integral membrane protein [K15582]
- oppD (SAM23877_4904): oligopeptide transporter subunit, ATP-binding component of ABC superfamily [K15583]
- oppF (SAM23877_4905): oligopeptide transporter subunit, ATP-binding component of ABC superfamily [K10823]
- desE (SAM23877_2815): purtative ferric-siderophore lipoprotein receptor [K25287]
- cchF (SAM23877_7036): putative iron-siderophore binding lipoprotein [K25286]
- fepD (SAM23877_1852): iron-enterobactin transporter subunit, membrane component of ABC superfamily [K23186]
- cchC (SAM23877_7033): putative iron-siderophore permease transmembrane protein [K23186]
- fepG (SAM23877_1851): iron-enterobactin transporter subunit, membrane component of ABC superfamily [K23187]
- cchD (SAM23877_7034): putative iron-siderophore permease transmembrane protein [K23187]
- fepC (SAM23877_1850): iron-enterobactin transporter subunit, ATP-binding component of ABC superfamily [K23188; EC 7.2.2.17, 7.2.2.-]
- cchE (SAM23877_7035): putative iron-siderophore ABC-transporter ATP-binding protein [K23188; EC 7.2.2.17, 7.2.2.-]
- SAM23877_0804: putative binding-protein-dependent transport lipoprotein [K23227]
- SAM23877_0805: putative membrane transport protein [K23228]
- fepC (SAM23877_0803): Ferric enterobactin transport ATP-binding protein FepC [K10829; EC 7.2.2.16]
- SAM23877_2555: ABC-transporter metal-binding lipoprotein [K09815]
- SAM23877_2557: putative metal transport ABC transporter [K09816]
- SAM23877_2556: putative metal transport ABC transporter [K09817; EC 7.2.2.20]
- cbiN (SAM23877_5667): Cobalt transport protein CbiN [K02009]
- SAM23877_3205: putative membrane protein [K02007]
- cbiM (SAM23877_5668): Cobalt transport protein CbiM [K02007]
- SAM23877_3206: Integral membrane transport protein [K02008]
- cbiQ (SAM23877_5666): Cobalt transport protein CbiQ [K02008]
- SAM23877_3207: putative enzyme [K02006]
- SAM23877_5665: putative enzyme [K02006]
- SAM23877_2679: Substrate-specific component BioY of biotin ECF transporter [K03523]
- SAM23877_2395: Transmembrane component CbrV of energizing module of predicted cobalamin ECF transporter [K16785]
- SAM23877_3027: ABC transporter integral membrane protein [K09692]
- SAM23877_6407: ABC transporter membrane component [K09692]
- SAM23877_3028: ABC transporter ATP-binding protein [K09693; EC 7.5.2.4]
- SAM23877_6408: ABC transporter ATP-binding protein [K09693; EC 7.5.2.4]
- SAM23877_2337: ABC transporter transmembrane protein [K18233]
- drrA (SAM23877_2336): Daunorubicin/doxorubicin resistance ATP-binding protein DrrA [K18232]
- lolD (SAM23877_3952): Lipoprotein-releasing system ATP-binding protein LolD [K09810; EC 7.6.2.-]
- SAM23877_3003: Cell division protein FtsX [K09811]
- ftsE (SAM23877_3004): transporter subunit: ATP-binding component of ABC superfamily [K09812]
- SAM23877_2516: conserved membrane protein of unknown function [K18887]
- SAM23877_2517: conserved membrane protein of unknown function [K18888]
- SAM23877_3717: Transport ATP-binding protein CydCD [K16014]
- srm23 (SAM23877_5614): ABC transporter ATP-binding protein [K18230]
